Inositol phosphate metabolism in Lactobacillus reuteri ATCC 53608
Subsystem of AGORA2 Lactobacillus reuteri ATCC 53608, a genome-scale metabolic model of Lactobacillus reuteri ATCC 53608, version 2.01. It holds 5 reactions and 3 genes.
Reactions are grouped by the subsystem they have in other AGORA2 strains.

1. D-2,3-Dikety 4-deoxy-epi-inisitol dehydratase, EC 3.7.1.22
   D-2,3-Diketo 4-deoxy-epi-inositol + H2O => 5-Deoxy glucuronic acid + H+  (cytoplasm)
   Genes: LRATCC53608_RS01540
   MetaNetX MNXR75503

2. 1D-1-Guanidino-3-amino-1,3-dideoxy-scyllo-inositol:pyruvate aminotransferase
   1D-1-Guanidino-3-amino-1,3-dideoxy-scyllo-inositol + Pyruvate <=> 1D-1-Guanidino-1-deoxy-3-dehydro-scyllo-inositol + L-alanine  (cytoplasm)
   Genes: LRATCC53608_RS08280

3. Myo-Inositol 1-Phosphatase, EC 3.1.3.25
   H2O + 1D-myo-inositol 1-phosphate(2-) => myo-inositol + phosphate  (cytoplasm)
   Genes: LRATCC53608_RS06345
   Rhea 27673; KEGG R01185; MetaNetX MNXR101570

4. Myo-Inositol 3-Phosphatase, EC 3.1.3.25
   H2O + 1D-myo-inositol 3-phosphate(2-) => myo-inositol + phosphate  (cytoplasm)
   Genes: LRATCC53608_RS06345
   Rhea 30742; KEGG R01187; MetaNetX MNXR101574

5. Myo-Inositol 4-Phosphatase, EC 3.1.3.25
   H2O + 1D-myo-inositol 4-phosphate(2-) => myo-inositol + phosphate  (cytoplasm)
   Genes: LRATCC53608_RS06345
   Rhea 30738; KEGG R01186; MetaNetX MNXR101579